Molybdopterin biosynthesis in Falsigemmobacter intermedius

Class: Cofactor biosynthesis. Proteins placed by automatic annotation (unreviewed entries).

Member: molybdopterin synthase (EC 2.8.1.12). Genes: EP867_14405 (A0A444M977)
  2 [molybdopterin-synthase sulfur-carrier protein]-C-terminal-Gly-aminoethanethioate + cyclic pyranopterin phosphate + H2O = molybdopterin + 2 [molybdopterin-synthase sulfur-carrier protein]-C-terminal Gly-Gly + 2 H(+) [RHEA:26333]
Member: molybdopterin molybdotransferase (EC 2.10.1.1). Genes: EP867_13165 (A0A3S3U5I2), mobB (EP867_13200, A0A3S3UE89), EP867_08030 (A0A444MCD1)
  adenylyl-molybdopterin + molybdate = Mo-molybdopterin + AMP + H(+) [RHEA:35047]
Member: GTP 3',8-cyclase (EC 4.1.99.22). Genes: moaA (EP867_02075, A0A444MGC5)
  GTP + AH2 + S-adenosyl-L-methionine = (8S)-3',8-cyclo-7,8-dihydroguanosine 5'-triphosphate + 5'-deoxyadenosine + L-methionine + A + H(+) [RHEA:49576]
Member: cyclic pyranopterin monophosphate synthase (EC 4.6.1.17). Genes: moaC (EP867_08035, A0A444MCD8)
  (8S)-3',8-cyclo-7,8-dihydroguanosine 5'-triphosphate = cyclic pyranopterin phosphate + diphosphate [RHEA:49580]
Other members. Genes: moaB (EP867_01070, A0A3S3W0Q0), EP867_16620 (A0A444M8F5)
